Histidine biosynthesis I

Organism: Oryza meyeriana var. granulata
Source: Plant Reactome R-OGR-1119509; GO: L-histidine biosynthetic process (GO:0000105)

Inferred computationally, by protein orthology, from the curated rice pathway; names of forms and residue numbers follow that pathway's proteins.

Parent pathway: Amino acid biosynthesis

Steps in order:

(1) Imidazoleglycerol-phosphate dehydratase
Reaction: D-erythro-imidazole-glycerol-phosphate → imidazole acetol-phosphate + H2O
Location: plastid stroma
Catalysed by: Homologues of imidazoleglycerol-phosphate dehydratase (LOC_OS04G52710.1), imidazoleglycerol-phosphate dehydratase activity (EC 4.2.1.19)
Where:
  D-erythro-imidazole-glycerol-phosphate = D-erythro-1-(imidazol-4-yl)glycerol 3-phosphate
  imidazole acetol-phosphate = 3-(imidazol-4-yl)-2-oxopropyl dihydrogen phosphate
  Homologues of imidazoleglycerol-phosphate dehydratase (LOC_OS04G52710.1) = any of GrLcomp76716_c0_seq1, GrLcomp82885_c0_seq1
Leads to: step 2

(2) Histidinol-phosphate aminotransferase
Reaction: imidazole acetol-phosphate + L-Glu → L-histidinol-phosphate + 2OG
Location: plastid stroma
Catalysed by: Homologues of histidinol-phosphate transferase (LOC_OS02G47940.1), L-histidinol-phosphate:2-oxoglutarate transaminase activity (EC 2.6.1.9)
Where:
  L-Glu = L-glutamate(1-)
  2OG = 2-oxoglutarate(2-)
  Homologues of histidinol-phosphate transferase (LOC_OS02G47940.1) = any of GrLcomp83128_c0_seq1, GrLcomp91327_c0_seq1
Leads to: step 3

(3) Histidinol-phosphatase
Reaction: L-histidinol-phosphate + H2O → L-histidinol + Pi
Location: plastid stroma
Catalysed by: Homologues of inositol-phosphate phosphatase (LOC_OS07G09330.1), histidinol-phosphatase activity (EC 3.1.3.15)
Where:
  Homologues of inositol-phosphate phosphatase (LOC_OS07G09330.1) = any of GrLcomp56045_c0_seq1, GrLcomp126003_c0_seq1
Leads to: step 4

(4) Histidinol dehydrogenase
Reaction: L-histidinol + NAD+ → NADH + L-histidinal
Location: plastid stroma
Catalysed by: Homologues of histidinol dehydrogenase (LOC_OS01G13190.1), histidinol dehydrogenase activity (EC 1.1.1.23)
Where:
  Homologues of histidinol dehydrogenase (LOC_OS01G13190.1) = any of GrLcomp105678_c2_seq1, GrLcomp105678_c2_seq3, GrLcomp105678_c2_seq2, GrLcomp109539_c0_seq1, GrLcomp105678_c2_seq4
Leads to: step 5

(5) Histidinol dehydrogenase
Reaction: NAD+ [plastid stroma] + H2O [plastid stroma] + L-histidinal [plastid stroma] → L-His [cytosol] + NADH [plastid stroma]
Catalysed by: Homologues of histidinol dehydrogenase (LOC_OS01G13190.1) [plastid stroma], histidinol dehydrogenase activity (EC 1.1.1.23)
Where:
  L-His = L-histidine zwitterion

(6) ATP phosphoribosyltransferase
Reaction: PRPP + ATP → phosphoribosyl-ATP + PPi
Location: plastid stroma
Catalysed by: Homologues of ATP phosphoribosyltransferase (LOC_OS03G04169.1), ATP phosphoribosyltransferase activity (EC 2.4.2.17)
Where:
  PRPP = 5-O-phosphono-alpha-D-ribofuranosyl diphosphate
  phosphoribosyl-ATP = 1-(5-phospho-D-ribosyl)-ATP
  Homologues of ATP phosphoribosyltransferase (LOC_OS03G04169.1) = any of GrLcomp113841_c0_seq1, GrLcomp60055_c0_seq1
Leads to: step 7

(7) Phosphoribosyl-ATP pyrophosphatase
Reaction: phosphoribosyl-ATP + H2O → PPi + phosphoribosyl-AMP
Location: plastid stroma
Catalysed by: Homologues of phosphoribosyl-ATP pyrophosphohydrolase (LOC_OS01G16940.1), phosphoribosyl-ATP diphosphatase activity (EC 3.6.1.31)
Where:
  phosphoribosyl-AMP = 1-(5-phospho-beta-D-ribosyl)-5'-AMP
  Homologues of phosphoribosyl-ATP pyrophosphohydrolase (LOC_OS01G16940.1) = any of GrLcomp62182_c0_seq1, GrLcomp76668_c0_seq1
Leads to: step 8

(8) Phosphoribosyl-AMP cyclohydrolase
Reaction: phosphoribosyl-AMP + H2O → phosphoribosylformiminoAICAR-phosphate
Location: plastid stroma
Catalysed by: Homologues of phosphoribosyl-ATP pyrophosphohydrolase (LOC_OS01G16940.1), phosphoribosyl-AMP cyclohydrolase activity (EC 3.5.4.19)
Where:
  phosphoribosylformiminoAICAR-phosphate = 1-(5-phospho-beta-D-ribosyl)-5-[(5-phospho-beta-D-ribosylamino)methylideneamino]imidazole-4-carboxamide

Members (15): GrLcomp105678_c2_seq1, GrLcomp105678_c2_seq2, GrLcomp105678_c2_seq3, GrLcomp105678_c2_seq4, GrLcomp109539_c0_seq1, GrLcomp113841_c0_seq1, GrLcomp126003_c0_seq1, GrLcomp56045_c0_seq1, GrLcomp60055_c0_seq1, GrLcomp62182_c0_seq1, GrLcomp76668_c0_seq1, GrLcomp76716_c0_seq1, GrLcomp82885_c0_seq1, GrLcomp83128_c0_seq1, GrLcomp91327_c0_seq1